Protein processing in endoplasmic reticulum - Primulina eburnea
KEGG pathway pebu04141
Organism: Primulina eburnea (Eukaryotes > Plants > Eudicots > African violet family)
Projected from a reference pathway through KEGG orthologs, so not all of it need apply to this organism.
Class: Genetic Information Processing > Folding, sorting and degradation

Genes
* 140803019: preprotein translocase subunit SECY, chloroplastic [K10956]
* 140805052: uncharacterized protein [K10956]
* 140822724: uncharacterized protein [K10956]
* 140809275: protein transport protein Sec61 subunit beta-like [K09481]
* 140810705: protein transport protein Sec61 subunit beta-like [K09481]
* 140813188: protein transport protein Sec61 subunit beta-like [K09481]
* 140826657: protein transport protein Sec61 subunit beta-like [K09481]
* 140805766: protein transport protein Sec61 subunit gamma-1 [K07342]
* 140810941: protein transport protein Sec61 subunit gamma-1-like [K07342]
* 140822889: protein transport protein Sec61 subunit gamma-1-like [K07342]
* 140837780: protein transport protein Sec61 subunit gamma-1-like [K07342]
* 140822400: uncharacterized protein [K12275]
* 140823241: uncharacterized protein [K12275]
* 140841359: uncharacterized protein isoform X1 [K12275]
* 140804398: LOW QUALITY PROTEIN: dnaJ protein ERDJ2-like [K09540]
* 140841026: dnaJ protein ERDJ2A-like [K09540]
* 140823275: dolichyl-diphosphooligosaccharide--protein glycosyltransferase subunit 1B [K12666]
* 140832853: dolichyl-diphosphooligosaccharide--protein glycosyltransferase subunit 1A [K12666]
* 140823283: LOW QUALITY PROTEIN: dolichyl-diphosphooligosaccharide--protein glycosyltransferase subunit 2-like [K12667]
* 140841332: dolichyl-diphosphooligosaccharide--protein glycosyltransferase subunit 2-like [K12667]
* 140807786: dolichyl-diphosphooligosaccharide--protein glycosyltransferase subunit DAD1-like [K12668]
* 140816787: dolichyl-diphosphooligosaccharide--protein glycosyltransferase subunit DAD1 [K12668]
* 140804634: dolichyl-diphosphooligosaccharide--protein glycosyltransferase 48 kDa subunit-like [K12670]
* 140806052: dolichyl-diphosphooligosaccharide--protein glycosyltransferase 48 kDa subunit-like [K12670]
* 140826988: dolichyl-diphosphooligosaccharide--protein glycosyltransferase 48 kDa subunit-like [K12670]
* 140817880: dolichyl-diphosphooligosaccharide--protein glycosyltransferase subunit 4A [K00730]
* 140818347: dolichyl-diphosphooligosaccharide--protein glycosyltransferase subunit 4A-like [K00730]
* 140821174: dolichyl-diphosphooligosaccharide--protein glycosyltransferase subunit 4A [K00730]
* 140805836: dolichyl-diphosphooligosaccharide--protein glycosyltransferase subunit STT3A-like isoform X1 [K07151; EC 2.4.99.18]
* 140816221: dolichyl-diphosphooligosaccharide--protein glycosyltransferase subunit STT3A-like isoform X1 [K07151; EC 2.4.99.18]
* 140829388: dolichyl-diphosphooligosaccharide--protein glycosyltransferase subunit STT3B-like [K07151; EC 2.4.99.18]
* 140835080: LOW QUALITY PROTEIN: dolichyl-diphosphooligosaccharide--protein glycosyltransferase subunit STT3B-like [K07151; EC 2.4.99.18]
* 140813054: probable dolichyl-diphosphooligosaccharide--protein glycosyltransferase subunit 3B [K19478]
* 140813844: probable dolichyl-diphosphooligosaccharide--protein glycosyltransferase subunit 3B [K19478]
* 140839713: uncharacterized protein [K26501]
* 140842670: uncharacterized protein [K26501]
* 140817770: uncharacterized protein [K26502]
* 140818169: uncharacterized protein [K26502]
* 140825873: uncharacterized protein [K26502]
* 140819749: uncharacterized protein [K28202]
* 140837476: uncharacterized protein [K28202]
* 140807057: mannosyl-oligosaccharide glucosidase GCS1-like [K01228; EC 3.2.1.106]
* 140836505: heat shock 70 kDa protein 17-like [K09486]
* 140838412: heat shock 70 kDa protein 17-like [K09486]
* 140821494: luminal-binding protein 5-like [K09490; EC 5.6.1.10]
* 140826460: luminal-binding protein 5-like [K09490; EC 5.6.1.10]
* 140840964: luminal-binding protein 5 [K09490; EC 5.6.1.10]
* 140833525: dnaJ protein ERDJ3B-like [K09517]
* 140842314: dnaJ protein ERDJ3B-like [K09517]
* 140839832: dnaJ protein P58IPK homolog [K09523]
